Organism: Lactobacillus johnsonii N6.2. Proteins placed by automatic annotation (unreviewed entries).

Sub-pathway: IMP from hypoxanthine
Step 1 of 1: hypoxanthine phosphoribosyltransferase (EC 2.4.2.8). Genes: T285_02600 (A0A7D9N5C6), T285_03200 (A0A7D9N5K2)
  IMP + diphosphate = hypoxanthine + 5-phospho-alpha-D-ribose 1-diphosphate [RHEA:17973]
  GMP + diphosphate = guanine + 5-phospho-alpha-D-ribose 1-diphosphate [RHEA:25424]

Pathway: IMP biosynthesis via salvage pathway (purine metabolism) in Lactobacillus johnsonii N6.2.
